Glycerophospholipid metabolism in Marine Group I thaumarchaeote SCGC AAA799-D11

Class: Membrane lipid metabolism. Proteins placed by automatic annotation (unreviewed entries).

Member: sn-glycerol-1-phosphate dehydrogenase (EC 1.1.1.261). Genes: egsA (AAA799D11_01652, A0A087RME7)
  sn-glycerol 1-phosphate + NADP(+) = dihydroxyacetone phosphate + NADPH + H(+) [RHEA:21416]
  sn-glycerol 1-phosphate + NAD(+) = dihydroxyacetone phosphate + NADH + H(+) [RHEA:21412]
Member: phosphoglycerol geranylgeranyltransferase (EC 2.5.1.41). Genes: AAA799D11_01735 (A0A087RLM1)
  sn-glycerol 1-phosphate + (2E,6E,10E)-geranylgeranyl diphosphate = sn-3-O-(geranylgeranyl)glycerol 1-phosphate + diphosphate [RHEA:23404]
